Vitamins and Cofactor Biosynthesis in Lutibacter oricola DSM 24956
Subsystem of EMBL GEMs Lutibacter oricola DSM 24956, a genome-scale metabolic model of Lutibacter oricola DSM 24956. It holds 3 reactions and 3 genes.
The model file names no subsystems; reactions are grouped by the subsystem or pathway that their identifiers have in BiGG, VMH, KEGG or MetaCyc, so a group may be only a fragment of its pathway.

1. Acyl Carrier Protein Synthase (ACPS), EC 3.6.1.-
   CoA + H2O → 2 H+ + Pantetheine 4'-phosphate + Adenosine 3',5'-bisphosphate  (cytosol)
   Genes: WP_090125403.1

2. Phosphopantothenate-cysteine ligase (PPNCL), EC 6.3.2.5
   D-4'-Phosphopantothenate + CTP + L-Cysteine → N-((R)-4-Phosphopantothenoyl)-L-cysteine + CDP + H+ + Phosphate  (cytosol)
   Genes: WP_090123841.1

3. Protoporphyrinogen oxidase (anaerobic, menaquinone) (PPPGO2)
   3 Menaquinone 8 + Protoporphyrinogen IX → 3 Menaquinol 8 + Protoporphyrin  (cytosol)
   Genes: WP_090118586.1

Genes: WP_090125403.1, WP_090123841.1, WP_090118586.1